Klebsiella pneumoniae KCTC 2242
===============================

Carbohydrate-active enzymes of this genome, by CAZy family (locus or protein name [GenBank protein]).
Taxonomy ID: 1049565
Lineage: cellular organisms; Bacteria; Pseudomonadati; Pseudomonadota; Gammaproteobacteria; Enterobacterales; Enterobacteriaceae; Klebsiella; Klebsiella pneumoniae complex; Klebsiella pneumoniae
Glycoside Hydrolases (GH) in 62 proteins; GlycosylTransferases (GT) in 46 proteins; Polysaccharide Lyases (PL) in 1 proteins; Carbohydrate Esterases (CE) in 5 proteins; Carbohydrate-Binding Modules (CBM) in 12 proteins

GH1 (8): KPN2242_17175 (CelA) [AEJ99325.1]; KPN2242_18220 [AEJ99527.1]; KPN2242_19200 [AEJ99723.1]; KPN2242_12735 [AEJ98443.1]; KPN2242_19795 [AEJ99842.1]; KPN2242_18305 [AEJ99544.1]; KPN2242_07050 (fragment) [AEJ97328.1]; KPN2242_15935 [AEJ99077.1]
GH2 (2): KPN2242_20615 (EbgA) [AEK00003.1]; KPN2242_10870 (LacZ) [AEJ98078.1]
GH3 (2): KPN2242_08585 [AEJ97633.1]; KPN2242_15900 [AEJ99070.1]
GH4 (7): 6-phospho-α-glucosidase (AglB; KPN2242_23510) [AEK00576.1]; KPN2242_09660 [AEJ97842.1]; KPN2242_09290 [AEJ97770.1]; KPN2242_01305 [AEJ96186.1]; KPN2242_23150 [AEK00506.1]; KPN2242_11320 [AEJ98164.1]; KPN2242_00590 [AEJ96043.1]
GH5+CBM35 (1): KPN2242_18310 [AEJ99545.1]
GH8 (2): KPN2242_22465 [AEK00373.1]; KPN2242_22425 [AEK00365.1]
GH13 (4): KPN2242_22735 (MalS) [AEK00425.1]; KPN2242_12095 [AEJ98317.1]; KPN2242_01315 [AEJ96188.1]; KPN2242_15060 [AEJ98902.1]
GH18 (1): KPN2242_09115 [AEJ97737.1]
GH23 (5): KPN2242_00275 [AEJ95982.1]; KPN2242_17485 [AEJ99385.1]; KPN2242_14485 (EmtA) [AEJ98787.1]; KPN2242_02375 [AEJ96395.1]; KPN2242_20065 (MltC) [AEJ99894.1]
GH23+CBM50+CBM50 (1): KPN2242_03550 (MltD) [AEJ96630.1]
GH24 (2): KPN2242_05025 [AEJ96925.1]; KPN2242_07350 [AEJ97388.1]
GH31 (2): KPN2242_07080 [AEJ97334.1]; KPN2242_23160 [AEK00508.1]
GH32 (2): KPN2242_05350 [AEJ96990.1]; KPN2242_19260 [AEJ99735.1]
GH33 (1): KPN2242_10995 [AEJ98101.1]
GH36 (1): KPN2242_24060 [AEK00684.1]
GH37 (2): KPN2242_22360 (TreF) [AEK00352.1]; KPN2242_14475 (TreA) [AEJ98785.1]
GH42 (2): KPN2242_01115 [AEJ96148.1]; KPN2242_04560 [AEJ96832.1]
GH43 (1): KPN2242_03010 [AEJ96522.1]
GH43+CBM91 (1): KPN2242_01730 [AEJ96270.1]
GH53 (1): KPN2242_04555 [AEJ96831.1]
GH63 (1): KPN2242_20640 [AEK00008.1]
GH77 (1): KPN2242_21955 (MalQ) [AEK00271.1]
GH102 (1): KPN2242_18855 (MltA) [AEJ99654.1]
GH103 (1): KPN2242_18140 [AEJ99511.1]
GH105 (1): KPN2242_14925 [AEJ98875.1]
GH186 (2): KPN2242_08380 (MdoG) [AEJ97592.1]; KPN2242_12650 (MdoD) [AEJ98426.1]
GHnc (2): KPN2242_22730 [AEK00424.1]; KPN2242_08540 [AEJ97624.1]
GT1 (1): KPN2242_26226 [AEK01064.1]
GT2 (12): KPN2242_22925 [AEK00463.1]; KPN2242_15505 [AEJ98991.1]; KPN2242_22935 [AEK00465.1]; KPN2242_22485 [AEK00377.1]; KPN2242_22240 [AEK00328.1]; KPN2242_00635 [AEJ96052.1]; KPN2242_08385 [AEJ97593.1]; KPN2242_15490 [AEJ98988.1]; KPN2242_22435 (BcsA) [AEK00367.1]; KPN2242_22860 [AEK00450.1]; KPN2242_22900 [AEK00458.1]; KPN2242_15480 (fragment) [AEJ98986.1]
GT4 (6): KPN2242_22915 [AEK00461.1]; KPN2242_22890 [AEK00456.1]; KPN2242_22920 [AEK00462.1]; KPN2242_15495 (fragment) [AEJ98989.1]; KPN2242_15595 (fragment) [AEJ99009.1]; KPN2242_15600 (fragment) [AEJ99010.1]
GT4+GT2 (1): KPN2242_01650 [AEJ96254.1]
GT5 (1): KPN2242_21995 (GlgA) [AEK00279.1]
GT9 (4): KPN2242_22910 [AEK00460.1]; KPN2242_22880 [AEK00454.1]; KPN2242_22885 [AEK00455.1]; KPN2242_09015 [AEJ97717.1]
GT19 (1): KPN2242_03425 (LpxB) [AEJ96605.1]
GT20 (1): KPN2242_14940 [AEJ98878.1]
GT26 (1): KPN2242_24490 [AEK00770.1]
GT28 (1): KPN2242_02905 (MurG) [AEJ96501.1]
GT30 (1): KPN2242_22930 [AEK00464.1]
GT35 (2): KPN2242_21960 [AEK00272.1]; KPN2242_21990 [AEK00278.1]
GT51 (4): KPN2242_03270 (MrcB) [AEJ96574.1]; KPN2242_17310 [AEJ99350.1]; KPN2242_21160 (MtgA) [AEK00112.1]; KPN2242_21855 (MrcA) [AEK00251.1]
GT56 (1): KPN2242_24480 [AEK00768.1]
GT83 (1): KPN2242_22225 (ArnT) [AEK00325.1]
GT111+GT8 (1): KPN2242_15515 [AEJ98993.1]
GT119 (2): KPN2242_02900 [AEJ96500.1]; KPN2242_06205 [AEJ97159.1]
GT120 (1): KPN2242_24485 [AEK00769.1]
GT121 (1): KPN2242_22895 [AEK00457.1]
GTnc (1): KPN2242_15590 [AEJ99008.1]
PL22 (1): KPN2242_19285 [AEJ99740.1]
CE4 (1): KPN2242_11810 [AEJ98262.1]
CE4+GH153 (1): KPN2242_00640 (PgaB) [AEJ96053.1]
CE8 (1): KPN2242_06750 [AEJ97268.1]
CE9 (1): KPN2242_06330 (NagA) [AEJ97184.1]
CE11 (1): KPN2242_02935 (LpxC) [AEJ96507.1]
CBM34+GH13 (1): KPN2242_04120 [AEJ96744.1]
CBM41+CBM48+GH13 (1): KPN2242_03250 [AEJ96570.1]
CBM48+GH13 (2): KPN2242_22005 [AEK00281.1]; KPN2242_22010 [AEK00282.1]
CBM50 (4): KPN2242_11500 [AEJ98200.1]; KPN2242_14835 [AEJ98857.1]; KPN2242_18535 (NlpD) [AEJ99590.1]; KPN2242_19725 [AEJ99828.1]